A KEGG organism pathway
Organism: Haloarcula salina MBLA0135
Genes are placed on KEGG's reference pathway by orthology. The organism may not use every step.
Only part of this genome's gene assignments is listed here.

## Reactions
Urea => CO2. Urea + H2O <=> CO2 + 2 Ammonia (R00131, EC 3.5.1.5). Catalysed by urease subunit alpha: ureC (ACOZ4I_15130).
Urea => HCO3-. Urea + 2 H2O <=> HCO3- + 2 Ammonia (R13420, EC 3.5.1.5). Catalysed by urease subunit alpha: ureC.

Name of this pathway: Atrazine degradation - Haloarcula salina MBLA0135
KEGG pathway hsaa00791
Class: Metabolism > Xenobiotics biodegradation and metabolism
